Molybdopterin biosynthesis in Actinomyces marmotae

Class: Cofactor biosynthesis. Proteins placed by automatic annotation (unreviewed entries).

Member: molybdopterin molybdotransferase (EC 2.10.1.1). Genes: HPC72_09050 (A0A6M8B6R3), HPC72_02235 (A0A6M8B750)
  adenylyl-molybdopterin + molybdate = Mo-molybdopterin + AMP + H(+) [RHEA:35047]
Member: GTP 3',8-cyclase (EC 4.1.99.22). Genes: moaA (HPC72_02250, A0A6M8AYG9)
  GTP + AH2 + S-adenosyl-L-methionine = (8S)-3',8-cyclo-7,8-dihydroguanosine 5'-triphosphate + 5'-deoxyadenosine + L-methionine + A + H(+) [RHEA:49576]
Member: cyclic pyranopterin monophosphate synthase (EC 4.6.1.17). Genes: moaC (HPC72_02230, A0A6M8B3L5)
  (8S)-3',8-cyclo-7,8-dihydroguanosine 5'-triphosphate = cyclic pyranopterin phosphate + diphosphate [RHEA:49580]
Other members. Genes: HPC72_02220 (A0A6M8AZD2)
